Organism: Mucilaginibacter robiniae. Proteins placed by automatic annotation (unreviewed entries).

Other members. Genes: HH214_03910 (A0A7L5DWF5)

Pathway: purine nucleoside salvage (purine metabolism) in Mucilaginibacter robiniae.
